Protoporphyrin-IX biosynthesis in Marinomonas aquiplantarum

Class: Porphyrin-containing compound metabolism. Proteins placed by automatic annotation (unreviewed entries).

Sub-pathway: 5-aminolevulinate from L-glutamyl-tRNA(Glu)
Step 1 of 2: glutamyl-tRNA reductase (EC 1.2.1.70). Genes: hemA (DFP76_11728, A0A366CTB5)
  (S)-4-amino-5-oxopentanoate + tRNA(Glu) + NADP(+) = L-glutamyl-tRNA(Glu) + NADPH + H(+) [RHEA:12344]
Step 2 of 2: glutamate-1-semialdehyde 2,1-aminomutase (EC 5.4.3.8). Genes: hemL (DFP76_102501, A0A366D6H4)
  (S)-4-amino-5-oxopentanoate = 5-aminolevulinate [RHEA:14265]

Sub-pathway: coproporphyrinogen-III from 5-aminolevulinate
Step 1 of 4: porphobilinogen synthase (EC 4.2.1.24). Genes: DFP76_10233 (A0A366D3W8)
  2 5-aminolevulinate = porphobilinogen + 2 H2O + H(+) [RHEA:24064]
Step 2 of 4: hydroxymethylbilane synthase (EC 2.5.1.61). Genes: hemC (DFP76_11738, A0A366CTC5)
  4 porphobilinogen + H2O = hydroxymethylbilane + 4 NH4(+) [RHEA:13185]
Step 3 of 4: uroporphyrinogen-III synthase (EC 4.2.1.75). Genes: DFP76_11737 (A0A366CUA1)
  hydroxymethylbilane = uroporphyrinogen III + H2O [RHEA:18965]
Step 4 of 4: uroporphyrinogen decarboxylase (EC 4.1.1.37). Genes: hemE (DFP76_102341, A0A366D4H8)
  uroporphyrinogen III + 4 H(+) = coproporphyrinogen III + 4 CO2 [RHEA:19865]

Sub-pathway: protoporphyrinogen-IX from coproporphyrinogen-III (AdoMet route)
Step 1 of 1: coproporphyrinogen dehydrogenase (EC 1.3.98.3). Genes: DFP76_105372 (A0A366CYH9)
  coproporphyrinogen III + 2 S-adenosyl-L-methionine = protoporphyrinogen IX + 2 5'-deoxyadenosine + 2 L-methionine + 2 CO2 [RHEA:15425]

Sub-pathway: protoporphyrinogen-IX from coproporphyrinogen-III (O2 route)
Step 1 of 1: coproporphyrinogen oxidase (EC 1.3.3.3). Genes: hemF (DFP76_101480, A0A366D842)
  coproporphyrinogen III + O2 + 2 H(+) = protoporphyrinogen IX + 2 CO2 + 2 H2O [RHEA:18257]

Sub-pathway: protoporphyrin-IX from protoporphyrinogen-IX
Step 1 of 1: protoporphyrinogen IX dehydrogenase (quinone) (EC 1.3.5.3). Genes: hemG (DFP76_103272, A0A366D3Z0)
  protoporphyrinogen IX + 3 a quinone = protoporphyrin IX + 3 a quinol [RHEA:65032]
  protoporphyrinogen IX + 3 a menaquinone = protoporphyrin IX + 3 a menaquinol [RHEA:27409]
  protoporphyrinogen IX + 3 a ubiquinone = protoporphyrin IX + 3 a ubiquinol [RHEA:63936]
